CTP biosynthesis via salvage pathway in Pluralibacter gergoviae

Class: Pyrimidine metabolism. Proteins placed by automatic annotation (unreviewed entries).

Sub-pathway: CTP from cytidine
Step 1 of 3: uridine/cytidine kinase (EC 2.7.1.48). Genes: udk (ABW06_02790, A0A089PR44)
  cytidine + ATP = CMP + ADP + H(+) [RHEA:24674]
  uridine + ATP = UMP + ADP + H(+) [RHEA:16825]
